(1,4)-β-D-xylan degradation

Organism: Brachypodium distachyon
Source: BrachypodiumCyc table of 20230103 (computationally predicted pathway/genome database)

Reactions in order:
1. a (1→4)-β-D-xylan + n H2O => n (1->4)-β-D-xylan oligosaccharide (EC 3.2.1.8; 3.2.1.8-RXN)
   enzyme: endo-1,4-β-xylanase, encoded by Bradi1g12710, Bradi1g27257, Bradi1g28627, Bradi1g56595, Bradi1g68310, Bradi1g71040, Bradi1g71050, Bradi1g71077, Bradi2g02320, Bradi2g02330, Bradi3g02667, Bradi3g24410, Bradi5g04640
2. a (1->4)-β-D-xylan oligosaccharide + n H2O => n β-D-xylopyranose (EC 3.2.1.37; 3.2.1.37-RXN)
   enzyme: 1,4-β-xylosidase, encoded by Bradi2g02070, Bradi2g11410, Bradi2g48457, Bradi3g37620, Bradi3g59020, Bradi4g16026, Bradi4g20197, Bradi4g20240, Bradi4g27697, Bradi4g31460, Bradi5g16557, Bradi5g23470

Genes (25): Bradi1g12710, Bradi1g27257, Bradi1g28627, Bradi1g56595, Bradi1g68310, Bradi1g71040, Bradi1g71050, Bradi1g71077, Bradi2g02320, Bradi2g02330, Bradi3g02667, Bradi3g24410, Bradi5g04640, Bradi2g02070, Bradi2g11410, Bradi2g48457, Bradi3g37620, Bradi3g59020, Bradi4g16026, Bradi4g20197, Bradi4g20240, Bradi4g27697, Bradi4g31460, Bradi5g16557, Bradi5g23470

Identifier: PWY-6717
Pathway class: Glycan Degradation; Xylan Degradation
Evidence in the reference record: computational

Summary (from the reference record of this pathway):
Xylan is found in the cell walls of plants and some green and red algae, and is the major constituent of hemicellulose. By far the more common type of xylan is a (1→4)-β-D-xylan, a linear polymer of β-D-xylopyranose residues linked by (1→4) glycosidic bonds. This polysaccharide backbone is often decorated by additional sugars, forming complex polymers such as arabinoxylan and glucuronoxylan. Arabinoxylans have been identified in wheat, rye, barley, oat, rice, sorghum, as well as in some other plants: pangola grass, bamboo shoots and rye grass. Glucuronoxylans and glucuronoarabinoxylans are located mainly in the secondary wall and function as an adhesive by forming covalent and non-covalent bonds with lignin, cellulose and other polymers essential to the integrity of the cell wall. Angiosperm (hardwood) glucuronoxylans also have a high rate of substitution (70–80%) by acetyl groups, at position 2 and/or 3 of the β-D-xylopyranosyl The degradation of cell wall is immensely important in industrial production as a supplement in animal feed, food and beverages, textiles, bleaching and production of biofuels. The main enzymes involved in xylan degradation are the xylanases. These enzymes are produced mainly by microorganisms that break down plant cell walls, but are also present in marine algae, protozoans, crustaceans, insects, snails and seeds of land plants [PMID 9118232]. The principle source of xylanases for the industry are filamentous fungi, since they secrete these enzymes into the medium and their xylanase levels are very high [PMID 15944805]. In recent years there has been a focus on xylanases from extremophiles that can withstand high temperatures and extreme pH found during industrial processes [PMID 21120468]. Due to the complex structure of xylan polymers, degradation requires a number of different types of enzymes working in tandem. These include endoxylanases (EC 3.2.1.8, endo-1,4-β-xylanase; EC 3.2.1.136, glucuronoarabinoxylan endo-1,4-β-xylanase), β-xylosidases (EC 3.2.1.156, oligosaccharide reducing-end xylanase; EC 3.2.1.37, xylan 1,4-β-xylosidase), ferulate esterases (EC 3.1.1.73), acetylxylan esterases (EC 3.1.1.72), α-glucuronidases (EC 3.2.1.139), arabinases (EC 3.2.1.99 and arabinofuranosidases (EC 3.2.1.55).
